Tryptophan metabolism in Bacteroides uniformis ERR1022360
Subsystem of AGORA2 Bacteroides uniformis ERR1022360, a genome-scale metabolic model of Bacteroides uniformis ERR1022360, version 2.01. It holds 9 reactions and 7 genes.

- chorismate + L-glutamine → anthranilate + L-glutamate + H+ + Pyruvate in the cytosol. anthranilate synthase (EC 4.1.3.27), encoded by ERR1022360.contigs.RAST.CDS.3264 and ERR1022360.contigs.RAST.CDS.3263.
- anthranilate + 5-Phospho-alpha-D-ribose 1-diphosphate → Diphosphate + N-(5-Phospho-D-ribosyl)anthranilate in the cytosol. anthranilate phosphoribosyltransferase (EC 2.4.2.18), encoded by ERR1022360.contigs.RAST.CDS.3265.
- N-(5-Phospho-D-ribosyl)anthranilate ⇌ 1-(2-Carboxyphenylamino)-1-deoxy-D-ribulose 5-phosphate in the cytosol. phosphoribosylanthranilate isomerase (EC 5.3.1.24), encoded by ERR1022360.contigs.RAST.CDS.3267.
- 1-(2-Carboxyphenylamino)-1-deoxy-D-ribulose 5-phosphate + H+ → C-(3-Indolyl)-glycerol 3-phosphate + CO2 + H2O in the cytosol. indole-3-glycerol-phosphate synthase (EC 4.1.1.48), encoded by ERR1022360.contigs.RAST.CDS.3266.
- C-(3-Indolyl)-glycerol 3-phosphate + L-serine → Glyceraldehyde 3-phosphate + H2O + L-tryptophan in the cytosol. tryptophan synthase (indoleglycerol phosphate) (EC 4.2.1.20), encoded by ERR1022360.contigs.RAST.CDS.3262 and ERR1022360.contigs.RAST.CDS.3268.
- C-(3-Indolyl)-glycerol 3-phosphate ⇌ Glyceraldehyde 3-phosphate + Indole in the cytosol. (1S,2R)-1-C-(indol-3-yl)glycerol 3-phosphate (EC 4.2.1.20), encoded by ERR1022360.contigs.RAST.CDS.3268 and ERR1022360.contigs.RAST.CDS.3262.
- H2O + L-tryptophan ⇌ Indole + Ammonium + Pyruvate in the cytosol. Tryptophanase (L-tryptophan) (EC 4.1.99.1), no gene assigned.
- Indole + L-serine → H2O + L-tryptophan in the cytosol. tryptophan synthase (indole) (EC 4.2.1.122, 4.2.1.20), encoded by ERR1022360.contigs.RAST.CDS.3262 and ERR1022360.contigs.RAST.CDS.3268.
- chorismate + Ammonium → anthranilate + H2O + H+ + Pyruvate in the cytosol. anthranilate synthase 2 (EC 4.1.3.27), encoded by ERR1022360.contigs.RAST.CDS.3264 and ERR1022360.contigs.RAST.CDS.3263.